Organism: Prauserella flavalba. Proteins placed by automatic annotation (unreviewed entries).

Member: D-alanine--D-alanine ligase (EC 6.3.2.4). Genes: ddl (BA062_28510, A0A318LHI3), ddl (BA062_01990, A0A318LYJ2)
  2 D-alanine + ATP = D-alanyl-D-alanine + ADP + phosphate + H(+) [RHEA:11224]
Member: UDP-N-acetylmuramate dehydrogenase (EC 1.3.1.98). Genes: murB (BA062_03810, A0A318LSP8)
  UDP-N-acetyl-alpha-D-muramate + NADP(+) = UDP-N-acetyl-3-O-(1-carboxyvinyl)-alpha-D-glucosamine + NADPH + H(+) [RHEA:12248]
Member: glutamate racemase (EC 5.1.1.3). Genes: murI (BA062_17245, A0A318LS22)
  L-glutamate = D-glutamate [RHEA:12813]
Member: UDP-N-acetylmuramoyl-L-alanine--D-glutamate ligase (EC 6.3.2.9). Genes: murD (BA062_22990, A0A318LKH8)
  UDP-N-acetyl-alpha-D-muramoyl-L-alanine + D-glutamate + ATP = UDP-N-acetyl-alpha-D-muramoyl-L-alanyl-D-glutamate + ADP + phosphate + H(+) [RHEA:16429]
Member: UDP-N-acetylglucosamine 1-carboxyvinyltransferase (EC 2.5.1.7). Genes: murA (BA062_17020, A0A318LRY1)
  phosphoenolpyruvate + UDP-N-acetyl-alpha-D-glucosamine = UDP-N-acetyl-3-O-(1-carboxyvinyl)-alpha-D-glucosamine + phosphate [RHEA:18681]
Member: UDP-N-acetylmuramate--L-alanine ligase (EC 6.3.2.8). Genes: murC (BA062_22975, A0A318LH73)
  UDP-N-acetyl-alpha-D-muramate + L-alanine + ATP = UDP-N-acetyl-alpha-D-muramoyl-L-alanine + ADP + phosphate + H(+) [RHEA:23372]
Member: UDP-N-acetylmuramoyl-L-alanyl-D-glutamate--2,6-diaminopimelate ligase (EC 6.3.2.13). Genes: murE (BA062_23005, A0A318LIT1)
  UDP-N-acetyl-alpha-D-muramoyl-L-alanyl-D-glutamate + meso-2,6-diaminopimelate + ATP = UDP-N-acetyl-alpha-D-muramoyl-L-alanyl-gamma-D-glutamyl-meso-2,6-diaminopimelate + ADP + phosphate + H(+) [RHEA:23676]
Member: UDP-N-acetylmuramoyl-tripeptide--D-alanyl-D-alanine ligase (EC 6.3.2.10). Genes: murF (BA062_23000, A0A318LNM9)
  D-alanyl-D-alanine + UDP-N-acetyl-alpha-D-muramoyl-L-alanyl-gamma-D-glutamyl-meso-2,6-diaminopimelate + ATP = UDP-N-acetyl-alpha-D-muramoyl-L-alanyl-gamma-D-glutamyl-meso-2,6-diaminopimeloyl-D-alanyl-D-alanine + ADP + phosphate + H(+) [RHEA:28374]
Member: phospho-N-acetylmuramoyl-pentapeptide-transferase (EC 2.7.8.13). Genes: mraY (BA062_22995, A0A318LH55)
  UDP-N-acetyl-alpha-D-muramoyl-L-alanyl-gamma-D-glutamyl-meso-2,6-diaminopimeloyl-D-alanyl-D-alanine + di-trans,octa-cis-undecaprenyl phosphate = di-trans,octa-cis-undecaprenyl diphospho-N-acetyl-alpha-D-muramoyl-L-alanyl-D-glutamyl-meso-2,6-diaminopimeloyl-D-alanyl-D-alanine + UMP [RHEA:28386]
Member: undecaprenyldiphospho-muramoylpentapeptide beta-N-acetylglucosaminyltransferase (EC 2.4.1.227). Genes: murG (BA062_22980, A0A318LKT8)
  di-trans,octa-cis-undecaprenyl diphospho-N-acetyl-alpha-D-muramoyl-L-alanyl-D-glutamyl-meso-2,6-diaminopimeloyl-D-alanyl-D-alanine + UDP-N-acetyl-alpha-D-glucosamine = di-trans,octa-cis-undecaprenyl diphospho-[N-acetyl-alpha-D-glucosaminyl-(1->4)]-N-acetyl-alpha-D-muramoyl-L-alanyl-D-glutamyl-meso-2,6-diaminopimeloyl-D-alanyl-D-alanine + UDP + H(+) [RHEA:31227]
Other members. Genes: BA062_24110 (A0A318LGB7), BA062_17915 (A0A318LKP0), BA062_25045 (A0A318LMV9), BA062_03820 (A0A318LW93), BA062_29445 (A0A318M2N3)

Pathway: peptidoglycan biosynthesis (cell wall biogenesis) in Prauserella flavalba.
